alpha-Linolenic acid metabolism in Taeniopygia guttata
Subsystem of Path2Models BMID000000140511, a genome-scale metabolic model of Taeniopygia guttata. It holds 9 reactions and 23 genes.
The model assigns no subsystems; reactions are grouped by the KEGG pathway of their KEGG reaction, so a group may be only a fragment of its pathway. Arrows are two-way because the pipeline did not curate directions.

reaction | equation | compartment | EC | gene rule | PMID
MNXR60557_i: R07896 | FADH2 + OPC4-trans-2-enoyl-CoA <-> OPC4-CoA + FAD | intracellular | 1.3.3.6 | ACOX3 or ACOX1 | -
MNXR17654_i: R07895 | CoA + OPC6-3-ketoacyl-CoA <-> acetyl-CoA(4-) + OPC4-CoA | intracellular | 2.3.1.16 | ACAA1 | -
MNXR17658_i: R07899 | CoA + OPC4-3-ketoacyl-CoA <-> acetyl-CoA(4-) + jasmonoyl-CoA | intracellular | 2.3.1.16 | ACAA1 | -
MNXR17650_i: R07891 | CoA + OPC8-3-ketoacyl-CoA <-> acetyl-CoA(4-) + OPC6-CoA | intracellular | 2.3.1.16 | ACAA1 | -
MNXR60556_i: R07892 | FADH2 + OPC6-trans-2-enoyl-CoA <-> OPC6-CoA + FAD | intracellular | 1.3.3.6 | ACOX3 or ACOX1 | -
MNXR60555_i: R07888 | FADH2 + OPC8-trans-2-enoyl-CoA <-> OPC8-CoA + FAD | intracellular | 1.3.3.6 | ACOX3 or ACOX1 | -
MNXR60537_i: R07861 | 2 H2O + stearidonate + an oxidized electron acceptor <-> AH2 + dioxygen + alpha-linolenate | intracellular | 1.14.19.- | FADS2L | -
MNXR48832_i: R07859 | alpha-linolenate + 1-acylglycerophosphocholine <-> a 1,2-diacyl-sn-glycero-3-phosphocholine + H2O | intracellular | 3.1.1.4 | PLA2G4A or LOC100218133 or LOC100219113 or LOC100220978 or LOC100221364 or PLA2G4EL2 or PLA2G6 or LOC100222730 or 100224457 or PLA2G1B or LOC100224874 or LOC100227764 or PLA2G12B or PLA2G12A or PLA2G10 or LOC100230575 or PLA2G4F or PLB1 or LOC101233106 | -
MNXR60536_i: R07860 | 2-acylglycerophosphocholine + alpha-linolenate <-> a 1,2-diacyl-sn-glycero-3-phosphocholine + H2O | intracellular | 3.1.1.32 | PLA2G4A or LOC100218133 or LOC100219113 or LOC100220978 or LOC100221364 or PLA2G4EL2 or PLA2G6 or LOC100222730 or 100224457 or PLA2G1B or LOC100224874 or LOC100227764 or PLA2G12B or PLA2G12A or PLA2G10 or LOC100230575 or PLA2G4F or PLB1 or LOC101233106 | -

Genes: ACOX3, ACOX1, ACAA1, PLA2G4A, LOC100218133, LOC100219113, LOC100220978, LOC100221364, PLA2G4EL2, PLA2G6, LOC100222730, 100224457, PLA2G1B, LOC100224874, LOC100227764, PLA2G12B, PLA2G12A, PLA2G10, LOC100230575, PLA2G4F, PLB1, LOC101233106, FADS2L